Organism: Streptomyces asoensis. Proteins placed by automatic annotation (unreviewed entries).

Sub-pathway: FAD from FMN
Step 1 of 1: FAD synthase (EC 2.7.7.2); riboflavin kinase (EC 2.7.1.26). Genes: G9272_32850 (A0A6M4WY16)
  FMN + ATP + H(+) = FAD + diphosphate [RHEA:17237]
  riboflavin + ATP = FMN + ADP + H(+) [RHEA:14357]

Pathway: FAD biosynthesis (cofactor biosynthesis) in Streptomyces asoensis.
